L-threonine biosynthesis in Haloferax marinum

Class: Amino-acid biosynthesis. Proteins placed by automatic annotation (unreviewed entries).

Sub-pathway: L-threonine from L-aspartate
Step 1 of 5: aspartate kinase (EC 2.7.2.4). Genes: GJR99_09250 (A0A6A8G6M9)
  L-aspartate + ATP = 4-phospho-L-aspartate + ADP [RHEA:23776]
Step 4 of 5: homoserine kinase (EC 2.7.1.39). Genes: thrB (GJR99_12815, A0A6A8G8X8)
  L-homoserine + ATP = O-phospho-L-homoserine + ADP + H(+) [RHEA:13985]
Step 5 of 5: threonine synthase (EC 4.2.3.1). Genes: GJR99_09605 (A0A6A8G6U8)
  O-phospho-L-homoserine + H2O = L-threonine + phosphate [RHEA:10840]

Not placed at a step:
Other members. Genes: GJR99_07565 (A0A6A8G5V0)
